# RNA processing > organelle machinery > RNA modification > C-to-U RNA editing > PPR-type RNA editing factor activities > RNA editing factor (MEF37)

Organism: Beta vulgaris
Source: MapMan bin assignment (PLAZA 5.0)

Genes assigned to this bin (2):
- EL10Ac2g02425
- EL10Ac7g15967

Identifier: 16.11.3.3.4.21
Parent bin: RNA processing > organelle machinery > RNA modification > C-to-U RNA editing > PPR-type RNA editing factor activities
